Organism: Hyalangium minutum. Proteins placed by automatic annotation (unreviewed entries).

Sub-pathway: D-glyceraldehyde 3-phosphate and acetaldehyde from 2-deoxy-alpha-D-ribose 1-phosphate
Step 2 of 2: deoxyribose-phosphate aldolase (EC 4.1.2.4). Genes: deoC (DB31_2645, A0A085W764)
  2-deoxy-D-ribose 5-phosphate = D-glyceraldehyde 3-phosphate + acetaldehyde [RHEA:12821]

Pathway: 2-deoxy-D-ribose 1-phosphate degradation (carbohydrate degradation) in Hyalangium minutum.
